Gut microbiome atlas model msp_0507: Inositol phosphate metabolism
Organism: unclassified Lachnospiraceae (metagenomic species pangenome msp_0507)
3 reactions.
The model file names no subsystems; reactions are grouped by the subsystem or pathway that their identifiers have in BiGG, VMH, KEGG or MetaCyc, so a group may be only a fragment of its pathway.

reaction | equation | compartment | EC | gene rule | PMID
myo-Inositol 1-phosphate phosphahydrolase | H2O + Inositol 1-phosphate => Phosphate + H+ + L-Inositol | cytosol | 3.1.3.25 | - | -
myo-Inositol 4-phosphate phosphahydrolase | H2O + Inositol 4-phosphate => Phosphate + H+ + L-Inositol | cytosol | 3.1.3.25 | - | -
2,4,6/3,5-Pentahydroxycyclohexanone hydro-lyase | 2-Inosose => H2O + DKDI | cytosol | 4.2.1.44 | - | -